MapMan bin: Carbohydrate metabolism > mannose metabolism > phosphomannose isomerase (PMI)
Species: Carica papaya
Database: MapMan bin assignment (PLAZA 5.0)
Identifier: 3.6.1
Parent bin: Carbohydrate metabolism > mannose metabolism

Genes assigned to this bin (1):
- Cpa.g.sc282.4
